Organism: Chara braunii
Source: MapMan bin assignment (PLAZA 5.0)

Genes assigned to this bin (1):
- CBR_g41454

MapMan bin: Protein translocation > endoplasmic reticulum > co-translational insertion system > SRP (signal recognition particle) complex > component SRP54
Identifier: 23.3.1.1.5
Parent bin: Protein translocation > endoplasmic reticulum > co-translational insertion system > SRP (signal recognition particle) complex
